MapMan bin: Phytohormone action > jasmonic acid > perception and signal transduction > receptor complex > component JAZ
Species: Phyllostachys edulis
Database: MapMan bin assignment (PLAZA 5.0)
Identifier: 11.7.2.1.2
Parent bin: Phytohormone action > jasmonic acid > perception and signal transduction > receptor complex

Genes assigned to this bin (6):
- PH02Gene04428
- PH02Gene09509
- PH02Gene10588
- PH02Gene17761
- PH02Gene21882
- PH02Gene40897
